Organism: Gibbsiella quercinecans FRB97, genome GCF_002291425.1 (Gammaproteobacteria); 10 of 11 orthologous groups of one pathway present.

- Cdd, Cytidine deaminase (COG0295; EC 3.5.4.5): AWC35_RS04560 (WP_095845245.1, 294 aa)
- SsnA, Cytosine deaminase (COG0402; EC 3.5.4.1): AWC35_RS02115 (WP_095844819.1, 442 aa), AWC35_RS06090 (WP_095845516.1, 403 aa), AWC35_RS09885 (WP_095846175.1, 449 aa), AWC35_RS13280 (WP_269467123.1, 422 aa), AWC35_RS13375 (WP_095846776.1, 461 aa), AWC35_RS23300 (WP_095848487.1, 456 aa), AWC35_RS24230 (WP_095848651.1, 437 aa)
- Upp, Uracil phosphoribosyltransferase (COG0035; EC 2.4.2.9): AWC35_RS19015 (WP_095847760.1, 208 aa)
- Udk, Uridine kinase (COG0572; EC 2.7.1.48): AWC35_RS04500 (WP_095845234.1, 213 aa)
- DeoA, Thymidine phosphorylase (COG0213; EC 2.4.2.4): AWC35_RS09250 (WP_095846067.1, 440 aa)
- NrdB, Ribonucleotide reductase beta subunit (COG0208; EC 1.17.4.1): AWC35_RS17570 (WP_095847501.1, 319 aa), AWC35_RS20440 (WP_095848000.1, 376 aa)
- NrdA, Ribonucleotide reductase alpha subunit (COG0209; EC 1.17.4.1): AWC35_RS17575 (WP_095847502.1, 714 aa), AWC35_RS20445 (WP_095848001.1, 762 aa)
- Tdk, Thymidine kinase (COG1435; EC 2.7.1.21): AWC35_RS00025 (WP_095844461.1, 196 aa)
- Udp, Uridine phosphorylase (COG2820; EC 2.4.2.3): AWC35_RS10640 (WP_095846298.1, 253 aa)
- URH1, Pyrimidine-specific ribonucleoside hydrolase (COG1957; EC 3.2.2.8): AWC35_RS05905 (WP_095845482.1, 310 aa), AWC35_RS14645 (WP_095846990.1, 322 aa)
Not found in this genome: PyrR (COG2065)

Pathway or system: Pyrimidine salvage.
